L-methionine biosynthesis via de novo pathway in Smittium megazygosporum

Class: Amino-acid biosynthesis. Proteins placed by automatic annotation (unreviewed entries).

Sub-pathway: L-methionine from L-homocysteine (MetH route)
Step 1 of 1: methionine synthase (EC 2.1.1.13). Genes: BB560_001712 (A0A2T9ZGT2)
  (6S)-5-methyl-5,6,7,8-tetrahydrofolate + L-homocysteine = (6S)-5,6,7,8-tetrahydrofolate + L-methionine [RHEA:11172]

Not placed at a step:
Other members. Genes: BB560_006590 (A0A2T9Y3F3), BB560_005964 (A0A2T9YNY5)
